Lipoprotein biosynthesis (N-acyl transfer) in Parahoeflea halophila

Class: Protein modification. Proteins placed by automatic annotation (unreviewed entries).

Member: apolipoprotein N-acyltransferase (EC 2.3.1.269). Genes: lnt (SAMN05877838_2787, A0A286ICT8)
  N-terminal S-1,2-diacyl-sn-glyceryl-L-cysteinyl-[lipoprotein] + a glycerophospholipid = N-acyl-S-1,2-diacyl-sn-glyceryl-L-cysteinyl-[lipoprotein] + a 2-acyl-sn-glycero-3-phospholipid + H(+) [RHEA:48228]
